Target: Tmem40
Organism: Mus musculus (translated from human by orthology)
Identifier: Q4FJU9
Protein name: Transmembrane protein 40

Regulation collected from pathway and interaction resources:
1. Ar (Androgen receptor) regulates transcription of Tmem40 [HTRIdb; PMID 20610535]
2. Binding partners, no direction known: Cftr [HINT, IntAct; PMID 26618866, 35156780]